7,8-dihydroneopterin triphosphate biosynthesis in Hydrogenophaga borbori

Class: Cofactor biosynthesis. Proteins placed by automatic annotation (unreviewed entries).

Sub-pathway: 7,8-dihydroneopterin triphosphate from GTP
Step 1 of 1: GTP cyclohydrolase I (EC 3.5.4.16). Genes: DY262_19175 (A0A372EEX0)
  GTP + H2O = 7,8-dihydroneopterin 3'-triphosphate + formate + H(+) [RHEA:17473]
